Organism: Salinisphaera hydrothermalis C41B8. Proteins placed by automatic annotation (unreviewed entries).

Sub-pathway: D-ribose 5-phosphate from D-ribulose 5-phosphate (non-oxidative stage)
Step 1 of 1: ribose-5-phosphate isomerase (EC 5.3.1.6). Genes: rpiA (C41B8_09146, A0A084ILE8)
  aldehydo-D-ribose 5-phosphate = D-ribulose 5-phosphate [RHEA:14657]

Sub-pathway: D-glyceraldehyde 3-phosphate and beta-D-fructose 6-phosphate from D-ribose 5-phosphate and D-xylulose 5-phosphate (non-oxidative stage)
Step 2 of 3: transaldolase (EC 2.2.1.2). Genes: tal (C41B8_13925, A0A084IIS5)
  D-sedoheptulose 7-phosphate + D-glyceraldehyde 3-phosphate = D-erythrose 4-phosphate + beta-D-fructose 6-phosphate [RHEA:17053]

Sub-pathway: D-ribulose 5-phosphate from D-glucose 6-phosphate (oxidative stage)
Step 1 of 3: glucose-6-phosphate dehydrogenase (NADP(+)) (EC 1.1.1.49); glucose-6-phosphate dehydrogenase [NAD(P)(+)] (EC 1.1.1.363). Genes: zwf (C41B8_05288, A0A084INK5)
  D-glucose 6-phosphate + NADP(+) = 6-phospho-D-glucono-1,5-lactone + NADPH + H(+) [RHEA:15841]
Step 2 of 3: 6-phosphogluconolactonase (EC 3.1.1.31). Genes: pgl (C41B8_05283, A0A084INK4)
  6-phospho-D-glucono-1,5-lactone + H2O = 6-phospho-D-gluconate + H(+) [RHEA:12556]
Step 3 of 3: phosphogluconate dehydrogenase (NADP(+)-dependent, decarboxylating) (EC 1.1.1.44). Genes: C41B8_10650 (A0A084IKT0)
  6-phospho-D-gluconate + NADP(+) = D-ribulose 5-phosphate + CO2 + NADPH [RHEA:10116]

Not placed at a step:
Other members. Genes: C41B8_18952 (A0A084IG13)

Pathway: pentose phosphate pathway (carbohydrate degradation) in Salinisphaera hydrothermalis C41B8.
